# Novobiocin biosynthesis - Bordetella holmesii ATCC 51541
KEGG pathway bho00401
Organism: Bordetella holmesii ATCC 51541 (Prokaryotes > Bacteria > Betaproteobacteria > Bordetella)
The steps and any description are KEGG's general ones. This genome's genes are matched to them by orthology.
Class: Metabolism > Biosynthesis of other secondary metabolites

[Reactions]
- L-Tyrosine <=> 3-(4-Hydroxyphenyl)pyruvate. L-Tyrosine + 2-Oxoglutarate <=> 3-(4-Hydroxyphenyl)pyruvate + L-Glutamate (R00734, EC 2.6.1.57, 2.6.1.9). Catalysed by histidinol-phosphate aminotransferase: D560_2483, D560_0690, D560_1574; aromatic-amino-acid transaminase: D560_3946.
- Prephenate => 3-(4-Hydroxyphenyl)pyruvate. Prephenate + NAD+ <=> 3-(4-Hydroxyphenyl)pyruvate + CO2 + NADH + H+ (R01728, EC 1.3.1.12). Catalysed by prephenate dehydrogenase: D560_2484.
